Mannan Metabolism in Meiothermus chliarophilus DSM 9957
Subsystem of EMBL GEMs Meiothermus chliarophilus DSM 9957, a genome-scale metabolic model of Meiothermus chliarophilus DSM 9957. It holds 3 reactions and 1 gene.
The model file names no subsystems; reactions are grouped by the subsystem or pathway that their identifiers have in BiGG, VMH, KEGG or MetaCyc, so a group may be only a fragment of its pathway.

1. Mannase (MANA3)
   H2O + Mannotetraose → D-Mannose + Mannotriose (beta-1,4)  (cytosol)
   Genes: WP_027892047.1

2. Mannase (MANA2)
   H2O + Mannotriose (beta-1,4) → D-Mannose + Mannobiose (beta-1,4)  (cytosol)
   Genes: WP_027892047.1

3. Mannase (MANA1)
   H2O + Mannobiose (beta-1,4) → 2 D-Mannose  (cytosol)
   Genes: WP_027892047.1